Regulon: BnaC04g09600D targets
Species: Brassica napus
Database: PlantRegMap
Method: promoter motif matches that lie in conserved elements or pass the FunTFBS conservation filter

Targets with a functional binding site (FunTFBS) (1611):
BnaA01g00080D, BnaA01g00580D, BnaA01g01040D, BnaA01g01680D, BnaA01g01780D, BnaA01g01790D, BnaA01g01980D, BnaA01g01990D, BnaA01g02130D, BnaA01g02220D, BnaA01g02370D, BnaA01g02530D, BnaA01g02640D, BnaA01g02940D, BnaA01g03510D, BnaA01g05240D, BNAA01G05920D, BnaA01g06180D, BnaA01g06270D, BnaA01g06350D, BnaA01g06420D, BNAA01G07090D, BnaA01g07150D, BnaA01g07160D, BnaA01g08260D,
BnaA01g08640D, BnaA01g11190D, BnaA01g11350D, BnaA01g12450D, BnaA01g13330D, BnaA01g13540D, BnaA01g13740D, BnaA01g14320D, BnaA01g14470D, BnaA01g14480D, BnaA01g14850D, BnaA01g14930D, BnaA01g15590D, BnaA01g16900D, BnaA01g16910D, BnaA01g17570D, BNAA01G17580D, BnaA01g19090D, BnaA01g19160D, BnaA01g19440D, BnaA01g19750D, BnaA01g19850D, BnaA01g20490D, BnaA01g21430D, BnaA01g22240D,
BnaA01g22670D, BnaA01g22970D, BnaA01g23420D, BnaA01g24420D, BnaA01g24690D, BnaA01g24890D, BnaA01g25390D, BnaA01g25400D, BnaA01g26030D, BnaA01g26170D, BnaA01g26310D, BnaA01g26340D, BnaA01g26790D, BnaA01g27060D, BnaA01g27090D, BnaA01g27470D, BnaA01g27480D, BnaA01g28260D, BnaA01g28630D, BnaA01g28970D, BnaA01g29700D, BnaA01g31290D, BnaA01g31360D, BNAA01G31890D, BnaA01g32140D,
BnaA01g32150D, BnaA01g32340D, BnaA01g33640D, BnaA01g34020D, BnaA01g34710D, BnaA01g36620D, BnaA01g37020D, BnaA02g00780D, BnaA02g01280D, BnaA02g01320D, BnaA02g02310D, BnaA02g02530D, BnaA02g02620D, BnaA02g02820D, BnaA02g03090D, BnaA02g03190D, BnaA02g03260D, BnaA02g03270D, BnaA02g06860D, BnaA02g06870D, BNAA02G07210D, BnaA02g07900D, BNAA02G08170D, BnaA02g08940D, BnaA02g09800D,
BnaA02g10320D, BnaA02g10980D, BnaA02g12810D, BnaA02g13350D, BnaA02g14220D, BnaA02g14460D, BnaA02g14590D, BnaA02g16300D, BnaA02g16970D, BnaA02g17450D, BnaA02g18390D, BnaA02g18690D, BnaA02g19020D, BnaA02g20670D, BnaA02g21960D, BnaA02g24680D, BnaA02g25070D, BNAA02G28700D, BnaA02g28730D, BnaA02g29670D, BNAA02G30190D, BnaA02g30370D, BnaA02g30380D, BnaA02g30600D, BnaA02g33070D,
BnaA02g33650D, BnaA02g34120D, BnaA02g34580D, BnaA02g34760D, BnaA02g34800D, BnaA02g36880D, BnaA03g00430D, BnaA03g00440D, BnaA03g00760D, BnaA03g01250D, BnaA03g03130D, BnaA03g03180D, BnaA03g03220D, BnaA03g03400D, BnaA03g04880D, BnaA03g04890D, BnaA03g04990D, BNAA03G05000D, BnaA03g05290D, BnaA03g05320D, BNAA03G07400D, BnaA03g08310D, BnaA03g09170D, BnaA03g09480D, BnaA03g09920D,
BnaA03g10200D, BnaA03g10470D, BnaA03g11310D, BnaA03g12660D, BnaA03g13240D, BNAA03G13370D, BnaA03g14260D, BnaA03g14740D, BnaA03g15220D, BnaA03g15390D, BnaA03g15760D, BnaA03g17120D, BnaA03g17820D, BnaA03g17840D, BnaA03g18710D, BnaA03g18760D, BnaA03g19120D, BnaA03g19350D, BnaA03g20100D, BnaA03g21860D, BnaA03g23500D, BnaA03g23910D, BnaA03g24640D, BnaA03g25540D, BnaA03g26050D,
BnaA03g26540D, BnaA03g26760D, BnaA03g26810D, BnaA03g26870D, BnaA03g27450D, BnaA03g28190D, BnaA03g30570D, BnaA03g30970D, BnaA03g31510D, BnaA03g31660D, BnaA03g33730D, BnaA03g33790D, BnaA03g33970D, BnaA03g34490D, BnaA03g35900D, BnaA03g36010D, BnaA03g36630D, BnaA03g36850D, BnaA03g37200D, BnaA03g37720D, BnaA03g37770D, BnaA03g39660D, BnaA03g40170D, BNAA03G41040D, BNAA03G42430D,
BnaA03g42440D, BnaA03g43130D, BnaA03g43280D, BnaA03g43290D, BnaA03g43680D, BnaA03g44400D, BnaA03g44730D, BnaA03g45630D, BnaA03g46130D, BnaA03g47520D, BnaA03g47530D, BnaA03g47660D, BnaA03g47670D, BnaA03g50190D, BNAA03G50790D, BnaA03g51070D, BnaA03g52010D, BnaA03g52950D, BnaA03g53770D, BnaA03g53780D, BnaA03g54900D, BnaA03g55000D, BnaA03g55280D, BnaA03g55690D, BnaA03g56490D,
BnaA03g57170D, BnaA03g57280D, BnaA03g57480D, BnaA03g57840D, BnaA03g57960D, BnaA04g00030D, BnaA04g00660D, BnaA04g03980D, BnaA04g04010D, BnaA04g04280D, BnaA04g04820D, BnaA04g09410D, BnaA04g09420D, BnaA04g10530D, BnaA04g10610D, BnaA04g10710D, BnaA04g11900D, BnaA04g11970D, BnaA04g12590D, BnaA04g12670D, BnaA04g12720D, BnaA04g13630D, BnaA04g13810D, BNAA04G13820D, BnaA04g14390D,
BnaA04g14400D, BnaA04g14860D, BnaA04g14920D, BnaA04g15330D, BnaA04g16690D, BnaA04g17660D, BnaA04g18890D, BnaA04g18900D, BnaA04g19200D, BnaA04g19350D, BnaA04g20160D, BnaA04g20710D, BnaA04g21250D, BnaA04g21270D, BnaA04g21660D, BnaA04g21870D, BnaA04g23010D, BnaA04g23020D, BnaA04g23590D, BnaA04g23730D, BnaA04g24360D, BnaA04g25800D, BnaA04g26090D, BnaA04g26190D, BnaA04g26370D,
BnaA04g26380D, BnaA04g26460D, BnaA04g26520D, BnaA04g26750D, BnaA04g27190D, BnaA04g27290D, BnaA04g28820D, BnaA04g29310D, BnaA04g29610D, BnaA04g29680D, BnaA05g01090D, BnaA05g01220D, BnaA05g01880D, BnaA05g03180D, BnaA05g04860D, BnaA05g05140D, BnaA05g05200D, BnaA05g05760D, BnaA05g05840D, BnaA05g07220D, BnaA05g07230D, BnaA05g07720D, BnaA05g09180D, BnaA05g10580D, BnaA05g10920D,
BnaA05g11390D, BnaA05g11530D, BnaA05g11810D, BnaA05g12950D, BnaA05g13060D, BNAA05G13750D, BnaA05g13790D, BnaA05g16130D, BnaA05g16640D, BnaA05g17250D, BnaA05g17460D, BnaA05g17570D, BnaA05g18810D, BnaA05g18830D, BnaA05g19400D, BnaA05g19410D, BnaA05g20490D, BnaA05g20660D, BnaA05g21130D, BnaA05g23020D, BnaA05g23350D, BnaA05g23550D, BnaA05g24320D, BnaA05g24330D, BnaA05g24390D,
BnaA05g24400D, BnaA05g25130D, BnaA05g25450D, BnaA05g25740D, BnaA05g25800D, BnaA05g26030D, BnaA05g26110D, BnaA05g27490D, BnaA05g28090D, BnaA05g28530D, BnaA05g28550D, BnaA05g28560D, BnaA05g28820D, BnaA05g28830D, BnaA05g29350D, BnaA05g29360D, BnaA05g30810D, BnaA05g32120D, BnaA05g32260D, BnaA05g32270D, BnaA05g32280D, BnaA05g33000D, BnaA05g34490D, BnaA05g34530D, BnaA05g34600D,
BnaA05g34620D, BnaA05g34870D, BnaA05g35240D, BnaA05g35250D, BnaA05g35730D, BnaA05g36410D, BnaA05g36420D, BnaA05g36520D, BnaA06g00600D, BnaA06g00780D, BnaA06g01680D, BnaA06g01690D, BnaA06g01730D, BnaA06g02370D, BnaA06g04500D, BnaA06g05290D, BnaA06g05690D, BnaA06g05800D, BnaA06g06370D, BnaA06g06480D, BnaA06g06760D, BnaA06g07050D, BnaA06g07140D, BnaA06g07310D, BNAA06G07720D,
BnaA06g08130D, BnaA06g08160D, BnaA06g08600D, BnaA06g08830D, BnaA06g08840D, BnaA06g09070D, BnaA06g09140D, BnaA06g09360D, BnaA06g10000D, BnaA06g10010D, BnaA06g11250D, BnaA06g11530D, BnaA06g11540D, BnaA06g12400D, BnaA06g12890D, BnaA06g13700D, BnaA06g13890D, BNAA06G14310D, BnaA06g14320D, BnaA06g15260D, BnaA06g15400D, BnaA06g15580D, BnaA06g16600D, BnaA06g19760D, BnaA06g21300D,
BnaA06g21330D, BnaA06g22190D, BNAA06G23320D, BnaA06g23330D, BnaA06g23380D, BnaA06g23730D, BnaA06g25550D, BnaA06g26010D, BnaA06g26590D, BnaA06g26660D, BnaA06g26820D, BnaA06g27280D, BnaA06g27380D, BnaA06g28440D, BnaA06g28660D, BnaA06g28800D, BnaA06g30090D, BnaA06g30810D, BnaA06g31060D, BnaA06g32320D, BnaA06g32520D, BnaA06g32530D, BnaA06g35210D, BnaA06g35220D, BnaA06g35370D,
BnaA06g35540D, BnaA06g36320D, BnaA06g36350D, BnaA06g37010D, BnaA06g37230D, BnaA06g37670D, BnaA06g38840D, BnaA06g39590D, BnaA06g39610D, BnaA06g39900D, BnaA06g40940D, BnaA07g00480D, BnaA07g02300D, BnaA07g03060D, BnaA07g03740D, BnaA07g04120D, BnaA07g04280D, BnaA07g04870D, BnaA07g05020D, BnaA07g05600D, BnaA07g06010D, BnaA07g06910D, BnaA07g07160D, BnaA07g08340D, BnaA07g08440D,
BnaA07g10250D, BnaA07g11780D, BnaA07g12080D, BnaA07g12480D, BnaA07g12590D, BnaA07g12710D, BnaA07g14740D, BnaA07g14930D, BnaA07g16140D, BnaA07g16660D, BnaA07g17040D, BnaA07g17510D, BnaA07g18510D, BnaA07g18520D, BnaA07g18870D, BnaA07g19180D, BnaA07g19960D, BNAA07G20410D, BnaA07g20510D, BnaA07g20630D, BnaA07g21070D, BnaA07g21800D, BnaA07g22270D, BnaA07g22450D, BnaA07g23740D,
BnaA07g23830D, BnaA07g24230D, BnaA07g24600D, BnaA07g25040D, BnaA07g25610D, BnaA07g26960D, BnaA07g26970D, BnaA07g27120D, BnaA07g27640D, BnaA07g28220D, BnaA07g28850D, BnaA07g28860D, BnaA07g29000D, BnaA07g29620D, BnaA07g29770D, BnaA07g30260D, BnaA07g30450D, BnaA07g30570D, BnaA07g30580D, BnaA07g31140D, BnaA07g31420D, BnaA07g31430D, BnaA07g31570D, BNAA07G31700D, BnaA07g31810D,
BnaA07g31960D, BnaA07g31970D, BnaA07g33700D, BNAA07G33880D, BnaA07g34490D, BnaA07g34930D, BnaA07g34940D, BnaA07g35600D, BnaA07g35660D, BnaA07g36530D, BnaA07g37380D, BnaA07g37920D, BnaA07g38210D, BnaA07g38880D, BnaA07g39140D, BnaA08g00420D, BnaA08g00660D, BnaA08g00670D, BnaA08g01590D, BnaA08g02470D, BnaA08g02630D, BnaA08g03400D, BnaA08g03850D, BnaA08g05140D, BnaA08g05210D,
BnaA08g05300D, BnaA08g05460D, BnaA08g05480D, BnaA08g05630D, BnaA08g06060D, BnaA08g07000D, BnaA08g07400D, BnaA08g07690D, BnaA08g08350D, BnaA08g09310D, BnaA08g10510D, BnaA08g11150D, BnaA08g11690D, BnaA08g11770D, BnaA08g12030D, BnaA08g12900D, BnaA08g13720D, BnaA08g15290D, BnaA08g15370D, BnaA08g15690D, BnaA08g16310D, BnaA08g19870D, BnaA08g20880D, BnaA08g21130D, BnaA08g22150D,
BnaA08g22160D, BnaA08g22290D, BnaA08g22780D, BnaA08g22910D, BnaA08g23380D, BnaA08g23510D, BnaA08g23520D, BnaA08g24580D, BnaA08g25500D, BnaA08g25660D, BnaA08g25810D, BnaA08g25990D, BnaA08g26810D, BnaA08g27540D, BnaA08g27600D, BnaA08g28060D, BnaA08g28700D, BnaA08g28710D, BnaA08g29270D, BnaA08g29280D, BnaA08g29440D, BnaA08g29810D, BnaA08g29920D, BnaA08g30040D, BnaA08g30050D,
BnaA08g30570D, BnaA08g30780D, BnaA08g31140D, BnaA08g31310D, BnaA09g00180D, BnaA09g00250D, BnaA09g00370D, BnaA09g00380D, BnaA09g00840D, BnaA09g01040D, BnaA09g01050D, BnaA09g01120D, BNAA09G01150D, BnaA09g02540D, BnaA09g02630D, BnaA09g03100D, BnaA09g03940D, BnaA09g04780D, BnaA09g05810D, BnaA09g06540D, BnaA09g06740D, BnaA09g07240D, BnaA09g07400D, BNAA09G07830D, BnaA09g07840D,
BnaA09g07980D, BnaA09g09310D, BnaA09g09480D, BnaA09g11050D, BnaA09g11260D, BnaA09g11430D, BnaA09g13210D, BnaA09g13710D, BnaA09g13880D, BnaA09g15290D, BnaA09g15970D, BnaA09g16190D, BnaA09g16400D, BnaA09g18180D, BnaA09g19810D, BnaA09g19990D, BnaA09g21590D, BnaA09g22380D, BnaA09g23850D, BnaA09g24240D, BnaA09g24250D, BnaA09g24620D, BnaA09g26010D, BNAA09G26200D, BnaA09g26210D,
BnaA09g26220D, BnaA09g26390D, BnaA09g26430D, BnaA09g26860D, BnaA09g26900D, BnaA09g29270D, BnaA09g30330D, BnaA09g31040D, BnaA09g31410D, BnaA09g31480D, BnaA09g32020D, BnaA09g32460D, BnaA09g33350D, BNAA09G33770D, BnaA09g34500D, BnaA09g35280D, BnaA09g35380D, BnaA09g35800D, BNAA09G35810D, BnaA09g35930D, BnaA09g39740D, BnaA09g39770D, BnaA09g39950D, BnaA09g40340D, BnaA09g40370D,
BnaA09g40380D, BnaA09g40930D, BnaA09g41620D, BnaA09g41900D, BnaA09g42140D, BnaA09g42760D, BnaA09g43240D, BnaA09g43450D, BnaA09g44290D, BnaA09g44370D, BnaA09g45970D, BnaA09g46130D, BnaA09g48580D, BnaA09g48750D, BnaA09g48850D, BnaA09g49210D, BnaA09g49810D, BnaA09g50020D, BnaA09g50940D, BnaA09g50980D, BnaA09g51070D, BnaA09g51890D, BnaA09g52740D, BnaA09g52770D, BnaA09g54020D,
BnaA09g54270D, BnaA09g55010D, BNAA09G55550D, BnaA09g56590D, BnaA09g57030D, BnaA10g00280D, BnaA10g01350D, BnaA10g01620D, BnaA10g01720D, BnaA10g02330D, BnaA10g02900D, BnaA10g03060D, BnaA10g04360D, BnaA10g05810D, BnaA10g05830D, BnaA10g06420D, BnaA10g06770D, BnaA10g06860D, BnaA10g07410D, BnaA10g07440D, BnaA10g08760D, BnaA10g09390D, BNAA10G09730D, BnaA10g09860D, BnaA10g10030D,
BnaA10g10300D, BnaA10g10370D, BnaA10g10430D, BnaA10g11410D, BnaA10g11850D, BnaA10g11860D, BnaA10g12730D, BnaA10g12940D, BnaA10g13720D, BnaA10g13870D, BnaA10g14330D, BnaA10g14340D, BnaA10g14660D, BnaA10g14670D, BnaA10g15260D, BnaA10g15270D, BnaA10g16490D, BnaA10g17770D, BnaA10g18300D, BnaA10g18920D, BnaA10g21520D, BnaA10g22450D, BNAA10G23470D, BnaA10g23990D, BnaA10g24180D,
BnaA10g24550D, BnaA10g25380D, BnaA10g25390D, BnaA10g26920D, BnaA10g26930D, BnaA10g27220D, BnaA10g27230D, BnaA10g27330D, BnaA10g28070D, BnaA10g28420D, BnaA10g29280D, BNAA10G29610D, BnaA10g29620D, BnaAnng01280D, BnaAnng01320D, BnaAnng03740D, BnaAnng04290D, BnaAnng07030D, BnaAnng07040D, BnaAnng07080D, BnaAnng07370D, BnaAnng08830D, BnaAnng09030D, BnaAnng09200D, BnaAnng11350D,
BnaAnng12230D, BnaAnng12340D, BnaAnng12350D, BnaAnng12520D, BnaAnng12550D, BnaAnng13670D, BnaAnng14150D, BnaAnng16340D, BnaAnng16870D, BnaAnng17190D, BnaAnng17230D, BnaAnng17240D, BnaAnng17550D, BnaAnng18500D, BnaAnng19090D, BnaAnng19630D, BnaAnng20940D, BnaAnng21240D, BnaAnng21250D, BnaAnng21710D, BnaAnng21720D, BnaAnng22560D, BnaAnng22930D, BnaAnng23490D, BnaAnng23820D,
BnaAnng24110D, BnaAnng26060D, BnaAnng26290D, BnaAnng26590D, BnaAnng26610D, BnaAnng27100D, BnaAnng27350D, BnaAnng27440D, BnaAnng28650D, BnaAnng29420D, BnaAnng29430D, BnaAnng30080D, BnaAnng30290D, BnaAnng31490D, BnaAnng31680D, BnaAnng32850D, BnaAnng33040D, BnaAnng33260D, BnaAnng36700D, BnaAnng36710D, BnaAnng37090D, BnaAnng38260D, BnaAnng38360D, BnaAnng38870D, BnaAnng39160D,
BNAANNG40190D, BnaAnng40920D, BnaAnng41980D, BnaC01g00060D, BnaC01g00680D, BnaC01g00840D, BnaC01g01570D, BnaC01g01660D, BnaC01g02770D, BnaC01g02910D, BnaC01g02920D, BnaC01g03120D, BnaC01g03130D, BnaC01g03270D, BnaC01g03630D, BnaC01g03790D, BnaC01g04200D, BnaC01g04340D, BnaC01g04780D, BnaC01g05160D, BnaC01g07180D, BnaC01g07540D, BnaC01g07600D, BNAC01G08410D, BNAC01G08560D,
BnaC01g08630D, BnaC01g08640D, BnaC01g09130D, BnaC01g09210D, BnaC01g09730D, BnaC01g09810D, BnaC01g10130D, BnaC01g10140D, BnaC01g10480D, BnaC01g12690D, BnaC01g12810D, BnaC01g14180D, BnaC01g15750D, BnaC01g15760D, BnaC01g16050D, BnaC01g16150D, BnaC01g16800D, BnaC01g16810D, BnaC01g17010D, BnaC01g17040D, BnaC01g17050D, BnaC01g17490D, BnaC01g17600D, BnaC01g18530D, BnaC01g18800D,
BnaC01g18820D, BnaC01g20660D, BnaC01g21730D, BnaC01g21910D, BnaC01g21920D, BnaC01g21930D, BnaC01g22850D, BnaC01g23010D, BnaC01g23230D, BnaC01g23690D, BnaC01g23800D, BnaC01g24000D, BnaC01g24110D, BnaC01g26740D, BnaC01g26830D, BnaC01g29520D, BnaC01g30070D, BnaC01g30110D, BnaC01g30510D, BnaC01g31510D, BnaC01g31600D, BnaC01g31650D, BnaC01g31740D, BnaC01g32310D, BnaC01g32320D,
BnaC01g33270D, BnaC01g34230D, BnaC01g34520D, BnaC01g35600D, BnaC01g35950D, BnaC01g36330D, BnaC01g37190D, BnaC01g37240D, BnaC01g37330D, BnaC01g37760D, BnaC01g38360D, BnaC01g38710D, BnaC01g39060D, BnaC01g39070D, BnaC01g39450D, BnaC01g39530D, BnaC01g40570D, BnaC01g41450D, BnaC01g43040D, BnaC01g43110D, BnaC01g44130D, BnaC01g44250D, BnaC01g44810D, BnaC02g00150D, BnaC02g01490D,
BNAC02G02150D, BnaC02g02150D, BnaC02g02310D, BnaC02g02370D, BnaC02g03850D, BnaC02g04420D, BnaC02g04920D, BnaC02g05760D, BnaC02g05770D, BnaC02g06060D, BnaC02g06250D, BnaC02g06560D, BnaC02g06640D, BnaC02g06760D, BnaC02g06870D, BnaC02g06880D, BnaC02g08270D, BnaC02g10210D, BnaC02g10550D, BnaC02g10760D, BnaC02g10770D, BnaC02g10780D, BnaC02g10970D, BnaC02g10990D, BnaC02g11570D,
BnaC02g12410D, BnaC02g12420D, BnaC02g12490D, BnaC02g12870D, BnaC02g13450D, BnaC02g14400D, BnaC02g14410D, BnaC02g15280D, BnaC02g16130D, BnaC02g16670D, BnaC02g17150D, BnaC02g17510D, BnaC02g18880D, BnaC02g20220D, BnaC02g21180D, BNAC02G21840D, BnaC02g22930D, BnaC02g23520D, BnaC02g24720D, BnaC02g25200D, BnaC02g25420D, BnaC02g26920D, BNAC02G32730D, BnaC02g34880D, BnaC02g36690D,
BnaC02g37690D, BnaC02g37700D, BnaC02g38000D, BnaC02g38360D, BNAC02G38620D, BnaC02g39500D, BnaC02g40920D, BnaC02g42220D, BnaC02g42410D, BnaC02g42660D, BnaC02g45160D, BnaC02g46320D, BnaC02g48140D, BnaC02g48820D, BnaC02g48890D, BnaC03g00320D, BnaC03g00330D, BnaC03g01060D, BnaC03g04830D, BnaC03g04970D, BnaC03g05000D, BnaC03g06090D, BnaC03g06580D, BNAC03G06590D, BnaC03g06820D,
BnaC03g06850D, BnaC03g06970D, BnaC03g07750D, BnaC03g07760D, BnaC03g08890D, BnaC03g09040D, BnaC03g09370D, BnaC03g09830D, BnaC03g10520D, BnaC03g10570D, BnaC03g11480D, BnaC03g11930D, BnaC03g12870D, BnaC03g13110D, BnaC03g13170D, BnaC03g13380D, BnaC03g15270D, BnaC03g15510D, BNAC03G16050D, BnaC03g16190D, BnaC03g16820D, BnaC03g17400D, BnaC03g17770D, BnaC03g18600D, BnaC03g21300D,
BnaC03g21360D, BnaC03g21380D, BnaC03g22220D, BnaC03g22740D, BnaC03g23170D, BnaC03g23970D, BnaC03g28450D, BnaC03g28810D, BnaC03g29010D, BnaC03g29230D, BnaC03g29960D, BnaC03g31400D, BnaC03g31830D, BnaC03g33000D, BnaC03g33150D, BnaC03g33280D, BnaC03g35290D, BnaC03g35880D, BnaC03g37020D, BnaC03g37030D, BnaC03g37160D, BnaC03g37850D, BnaC03g38910D, BnaC03g39000D, BnaC03g39230D,
BnaC03g39380D, BnaC03g41490D, BnaC03g41920D, BnaC03g42060D, BnaC03g42780D, BnaC03g43500D, BnaC03g44190D, BnaC03g44530D, BnaC03g45850D, BnaC03g48070D, BnaC03g49090D, BnaC03g49470D, BNAC03G49490D, BnaC03g49610D, BnaC03g49670D, BnaC03g49920D, BnaC03g49990D, BnaC03g50000D, BnaC03g50560D, BnaC03g50570D, BnaC03g52250D, BnaC03g52750D, BnaC03g55290D, BnaC03g57560D, BnaC03g57570D,
BnaC03g57610D, BnaC03g61380D, BnaC03g62720D, BnaC03g65320D, BnaC03g66050D, BnaC03g66580D, BnaC03g67900D, BnaC03g68210D, BnaC03g69350D, BnaC03g70170D, BnaC03g70180D, BNAC03G70460D, BnaC03g70590D, BnaC03g70610D, BnaC03g70620D, BnaC03g70780D, BnaC03g71220D, BnaC03g74230D, BnaC03g75170D, BnaC03g76260D, BnaC03g77120D, BnaC03g77810D, BnaC04g00640D, BnaC04g04100D, BnaC04g04200D,
BnaC04g04450D, BnaC04g04520D, BnaC04g04610D, BNAC04G04680D, BNAC04G04690D, BnaC04g05620D, BnaC04g05700D, BnaC04g06100D, BnaC04g06690D, BnaC04g06790D, BNAC04G06810D, BnaC04g08030D, BnaC04g08040D, BnaC04g08680D, BnaC04g09030D, BnaC04g09630D, BNAC04G09820D, BnaC04g10590D, BnaC04g11750D, BnaC04g11760D, BnaC04g13510D, BnaC04g17620D, BnaC04g21400D, BnaC04g21740D, BnaC04g22370D,
BnaC04g23960D, BnaC04g25590D, BnaC04g26090D, BnaC04g26460D, BnaC04g27370D, BnaC04g28700D, BnaC04g31640D, BnaC04g31650D, BnaC04g32900D, BnaC04g33800D, BnaC04g34650D, BnaC04g35880D, BnaC04g36110D, BnaC04g36410D, BnaC04g37240D, BnaC04g37860D, BnaC04g40040D, BnaC04g41300D, BNAC04G41920D, BnaC04g42060D, BnaC04g42720D, BNAC04G43590D, BnaC04g44700D, BnaC04g45510D, BnaC04g45740D,
BnaC04g46360D, BnaC04g46370D, BnaC04g47070D, BnaC04g47200D, BnaC04g47450D, BnaC04g47730D, BnaC04g48170D, BnaC04g50190D, BnaC04g50490D, BnaC04g50550D, BnaC04g50850D, BnaC04g51630D, BnaC04g52010D, BnaC04g52840D, BnaC04g53120D, BnaC04g53530D, BnaC04g54470D, BnaC04g54480D, BnaC04g55220D, BnaC04g55380D, BnaC04g56150D, BnaC04g56880D, BnaC05g00500D, BnaC05g01510D, BnaC05g01750D,
BnaC05g02930D, BnaC05g03130D, BnaC05g03140D, BnaC05g03550D, BnaC05g04590D, BnaC05g05540D, BnaC05g06780D, BnaC05g07170D, BnaC05g07180D, BnaC05g07230D, BnaC05g08080D, BnaC05g08090D, BnaC05g08430D, BnaC05g08700D, BnaC05g10140D, BNAC05G10150D, BnaC05g10520D, BnaC05g11100D, BnaC05g12050D, BNAC05G13390D, BnaC05g13400D, BnaC05g14000D, BnaC05g14370D, BnaC05g14870D, BnaC05g14880D,
BNAC05G15020D, BnaC05g15310D, BNAC05G17000D, BnaC05g17190D, BnaC05g18100D, BnaC05g18220D, BnaC05g19820D, BnaC05g21630D, BnaC05g22350D, BnaC05g23190D, BNAC05G23200D, BnaC05g23530D, BnaC05g23700D, BnaC05g24200D, BnaC05g24260D, BnaC05g25650D, BnaC05g26170D, BnaC05g27960D, BnaC05g28320D, BnaC05g28620D, BnaC05g29830D, BnaC05g29840D, BnaC05g30200D, BnaC05g31270D, BnaC05g31840D,
BnaC05g32990D, BnaC05g33170D, BnaC05g33420D, BnaC05g36400D, BnaC05g36470D, BnaC05g37250D, BnaC05g37390D, BnaC05g37450D, BnaC05g38330D, BnaC05g38340D, BnaC05g39310D, BnaC05g40060D, BnaC05g40210D, BnaC05g41040D, BnaC05g41650D, BnaC05g41880D, BnaC05g42110D, BnaC05g42350D, BnaC05g42360D, BnaC05g42850D, BnaC05g43300D, BnaC05g43310D, BnaC05g44500D, BnaC05g45260D, BnaC05g46200D,
BnaC05g46210D, BnaC05g47260D, BnaC05g48150D, BnaC05g48490D, BnaC05g49350D, BNAC05G49740D, BnaC05g49950D, BnaC05g50160D, BnaC05g51610D, BnaC06g04090D, BnaC06g04530D, BnaC06g06480D, BnaC06g06790D, BnaC06g06980D, BnaC06g07650D, BnaC06g07960D, BnaC06g10900D, BnaC06g12130D, BnaC06g12530D, BnaC06g12900D, BnaC06g14670D, BnaC06g17070D, BnaC06g17540D, BnaC06g18340D, BNAC06G19390D,
BnaC06g19790D, BnaC06g19950D, BnaC06g20160D, BnaC06g20320D, BnaC06g20490D, BnaC06g21190D, BnaC06g21530D, BnaC06g23080D, BnaC06g23110D, BnaC06g23310D, BnaC06g24550D, BnaC06g24690D, BnaC06g25830D, BnaC06g29440D, BnaC06g29450D, BNAC06G30030D, BnaC06g31270D, BnaC06g31890D, BnaC06g32970D, BNAC06G33710D, BnaC06g33930D, BnaC06g35220D, BnaC06g35230D, BnaC06g35390D, BNAC06G35550D,
BnaC06g35690D, BnaC06g35860D, BnaC06g36210D, BnaC06g36350D, BnaC06g36360D, BNAC06G36450D, BnaC06g37420D, BnaC06g38000D, BnaC06g38480D, BnaC06g39330D, BnaC06g39450D, BnaC06g39510D, BnaC06g39740D, BnaC06g39860D, BnaC06g40530D, BnaC06g40600D, BnaC06g41010D, BnaC06g41070D, BnaC06g41080D, BnaC06g42540D, BnaC06g42630D, BnaC06g42920D, BnaC06g43690D, BnaC06g43850D, BnaC06g43860D,
BnaC06g43900D, BNAC07G00210D, BnaC07g00560D, BnaC07g03410D, BnaC07g03710D, BnaC07g05160D, BnaC07g05510D, BnaC07g06930D, BnaC07g07150D, BnaC07g07320D, BnaC07g07330D, BnaC07g13450D, BnaC07g14110D, BnaC07g14460D, BnaC07g15730D, BnaC07g16230D, BnaC07g16640D, BnaC07g17230D, BNAC07G17630D, BnaC07g20000D, BNAC07G20190D, BNAC07G20350D, BNAC07G20380D, BnaC07g20530D, BNAC07G24080D,
BnaC07g25850D, BnaC07g26800D, BnaC07g27030D, BnaC07g27580D, BnaC07g27910D, BnaC07g29660D, BnaC07g29710D, BnaC07g30160D, BnaC07g30170D, BnaC07g30380D, BnaC07g31890D, BnaC07g31950D, BnaC07g33530D, BnaC07g33540D, BnaC07g34400D, BnaC07g36250D, BnaC07g36750D, BnaC07g37550D, BnaC07g37710D, BnaC07g39770D, BnaC07g39780D, BNAC07G42900D, BNAC07G43780D, BnaC07g45150D, BnaC07g47800D,
BNAC07G48590D, BnaC07g48600D, BnaC07g51230D, BnaC08g00730D, BnaC08g00970D, BnaC08g01870D, BnaC08g01880D, BnaC08g02880D, BnaC08g05120D, BnaC08g05160D, BnaC08g07650D, BnaC08g07680D, BnaC08g07850D, BnaC08g07970D, BnaC08g08450D, BnaC08g08720D, BnaC08g09550D, BnaC08g09760D, BnaC08g10110D, BnaC08g11310D, BnaC08g11320D, BnaC08g12230D, BnaC08g12460D, BnaC08g13230D, BnaC08g14210D,
BnaC08g14420D, BnaC08g14670D, BnaC08g15760D, BnaC08g16080D, BnaC08g16090D, BnaC08g16510D, BnaC08g17020D, BnaC08g17030D, BnaC08g17770D, BnaC08g17930D, BnaC08g18090D, BnaC08g18480D, BnaC08g18490D, BnaC08g18620D, BnaC08g18670D, BnaC08g19430D, BnaC08g19670D, BnaC08g20010D, BnaC08g21620D, BnaC08g22140D, BnaC08g22840D, BnaC08g24190D, BNAC08G24520D, BnaC08g25440D, BnaC08g26610D,
BnaC08g26740D, BnaC08g27310D, BnaC08g28340D, BnaC08g29910D, BnaC08g31040D, BnaC08g31740D, BnaC08g32100D, BnaC08g32310D, BnaC08g32660D, BnaC08g32720D, BnaC08g32810D, BnaC08g32820D, BnaC08g33160D, BnaC08g33430D, BnaC08g34190D, BnaC08g34300D, BnaC08g34390D, BnaC08g35240D, BnaC08g35370D, BnaC08g35700D, BnaC08g35840D, BnaC08g36830D, BnaC08g36920D, BnaC08g42510D, BnaC08g43010D,
BnaC08g43110D, BnaC08g43510D, BnaC08g43540D, BnaC08g44890D, BnaC08g45710D, BnaC08g45780D, BnaC08g46660D, BnaC08g46750D, BnaC08g46760D, BnaC08g46780D, BNAC08G47370D, BnaC08g48140D, BnaC08g48150D, BnaC08g48810D, BnaC08g50010D, BnaC08g50170D, BnaC09g00190D, BnaC09g00300D, BnaC09g00760D, BNAC09G02000D, BnaC09g02080D, BnaC09g04250D, BnaC09g05410D, BnaC09g06250D, BnaC09g06260D,
BnaC09g07110D, BNAC09G07320D, BNAC09G07980D, BnaC09g07990D, BnaC09g08130D, BnaC09g09570D, BnaC09g09630D, BnaC09g12580D, BnaC09g15650D, BnaC09g16980D, BnaC09g17480D, BnaC09g18020D, BnaC09g22320D, BnaC09g23850D, BnaC09g24710D, BnaC09g26240D, BnaC09g26800D, BNAC09G27330D, BnaC09g28300D, BnaC09g28310D, BnaC09g28410D, BnaC09g28480D, BnaC09g29820D, BnaC09g29930D, BnaC09g30590D,
BnaC09g30840D, BnaC09g31420D, BnaC09g31770D, BnaC09g32300D, BNAC09G32490D, BnaC09g32640D, BnaC09g33600D, BnaC09g35080D, BnaC09g35410D, BnaC09g35420D, BnaC09g36230D, BnaC09g37690D, BnaC09g37700D, BnaC09g38550D, BnaC09g41370D, BnaC09g41430D, BnaC09g41470D, BnaC09g41830D, BnaC09g42450D, BnaC09g42760D, BnaC09g42770D, BnaC09g43450D, BnaC09g44190D, BnaC09g46310D, BNAC09G46320D,
BnaC09g46500D, BnaC09g47020D, BnaC09g48160D, BnaC09g48610D, BnaC09g49440D, BnaC09g50080D, BNAC09G51790D, BnaC09g53000D, BnaC09g53220D, BNAC09G53260D, BnaCnng00150D, BnaCnng00350D, BnaCnng01330D, BnaCnng01900D, BnaCnng02370D, BnaCnng03040D, BnaCnng03130D, BnaCnng03140D, BnaCnng03220D, BnaCnng03230D, BnaCnng03550D, BnaCnng03560D, BnaCnng03650D, BnaCnng03800D, BnaCnng04230D,
BnaCnng06150D, BnaCnng06160D, BnaCnng06170D, BnaCnng06700D, BnaCnng07920D, BnaCnng08710D, BnaCnng09450D, BnaCnng09510D, BnaCnng09850D, BnaCnng10130D, BnaCnng10830D, BnaCnng11490D, BnaCnng13750D, BnaCnng14320D, BnaCnng14370D, BnaCnng16060D, BnaCnng16620D, BnaCnng16690D, BnaCnng17810D, BnaCnng18120D, BnaCnng19520D, BnaCnng20460D, BnaCnng21490D, BnaCnng22370D, BnaCnng24170D,
BnaCnng24180D, BnaCnng24950D, BnaCnng26350D, BnaCnng26370D, BNACNNG26830D, BnaCnng27340D, BnaCnng27850D, BnaCnng27950D, BnaCnng28090D, BnaCnng28490D, BnaCnng28690D, BNACNNG30940D, BnaCnng31630D, BnaCnng31850D, BnaCnng31860D, BnaCnng31870D, BnaCnng32090D, BnaCnng32920D, BnaCnng36290D, BnaCnng36300D, BnaCnng37450D, BnaCnng37720D, BnaCnng37980D, BnaCnng40810D, BnaCnng41870D,
BnaCnng42010D, BnaCnng42410D, BnaCnng42770D, BnaCnng43240D, BnaCnng43250D, BnaCnng44730D, BnaCnng44740D, BnaCnng45930D, BnaCnng46680D, BnaCnng46940D, BnaCnng47240D, BNACNNG49520D, BnaCnng49530D, BnaCnng50490D, BnaCnng50890D, BnaCnng50900D, BnaCnng53190D, BnaCnng54090D, BnaCnng55020D, BnaCnng55440D, BnaCnng60850D, BNACNNG61470D, BnaCnng63200D, BnaCnng63290D, BnaCnng63310D,
BnaCnng63830D, BnaCnng65020D, BnaCnng65680D, BnaCnng65760D, BnaCnng66290D, BnaCnng66640D, BnaCnng76740D, BnaCnng77370D, BnaUnng01150D, BnaUnng02270D, BnaUnng04360D
